MapMan bin: Lipid metabolism > lipid degradation > fatty acid degradation > glyoxylate cycle > peroxisomal NAD-dependent malate dehydrogenase
Species: Coffea canephora
Database: MapMan bin assignment (PLAZA 5.0)
Identifier: 5.7.3.6.5
Parent bin: Lipid metabolism > lipid degradation > fatty acid degradation > glyoxylate cycle

Genes assigned to this bin (1):
- Cc02_g20400
